One subsystem of 10090 (GEMsforTrophicLevels), a genome-scale metabolic model of Mus musculus: 524 reactions and 78 genes (part 3 of 3).

354. RE3165R
   dihomo-gamma-linolenoyl-CoA + H+ + malonyl-CoA → CO2 + CoA + 3-oxo-docosa-cis,cis,cis-10,13,16-trienoyl-CoA  (endoplasmic reticulum)
   Genes: Elovl1 or Elovl2 or Elovl5 or Elovl6
   Evidence: PMID 10970790

355. RE3166R, EC 6.2.1.3
   H+ + NADPH + 3-oxo-docosa-cis,cis,cis-10,13,16-trienoyl-CoA ⇌ NADP+ + 3(S)-hydroxy-10,13,16-all-cis-docosatrienoyl-CoA  (endoplasmic reticulum)
   Genes: Elovl1
   Evidence: PMID 10970790

356. RE3167R, EC 1.3.1.70
   3(S)-hydroxy-10,13,16-all-cis-docosatrienoyl-CoA ⇌ H2O + trans,cis,cis,cis-2,10,13,16-docosatetraenoyl-CoA  (endoplasmic reticulum)
   Genes: Elovl1
   Evidence: PMID 10970790

357. RE3168R, EC 2.3.1.16
   H+ + NADPH + trans,cis,cis,cis-2,10,13,16-docosatetraenoyl-CoA ⇌ 10,13,16-docosatrienoyl-CoA + NADP+  (endoplasmic reticulum)
   Genes: Elovl1
   Evidence: PMID 10970790

358. RE3110R, EC 3.3.2.9
   (6Z,9Z,12Z,15Z)-octadecatetraenoyl-CoA + H+ + malonyl-CoA → CO2 + CoA + 3-keto-eicosa-8,11,14,17-all-cis-tetraenoyl-CoA  (endoplasmic reticulum)
   Genes: Elovl1 or Elovl2 or Elovl5 or Elovl6
   Evidence: PMID 10970790

359. RE3112R, EC 3.1.3.59
   H+ + NADPH + 3-keto-eicosa-8,11,14,17-all-cis-tetraenoyl-CoA ⇌ NADP+ + 3(S)-hydroxy-all-cis-8,11,14,17-eicosatetraenoyl-CoA  (endoplasmic reticulum)
   Genes: Elovl1
   Evidence: PMID 10970790

360. RE3113R
   3(S)-hydroxy-all-cis-8,11,14,17-eicosatetraenoyl-CoA ⇌ H2O + eicosa-(2E,8Z,11Z,14Z,17Z)-pentaenoyl-CoA  (endoplasmic reticulum)
   Genes: Elovl1
   Evidence: PMID 10970790

361. RE3106R
   H+ + NADPH + eicosa-(2E,8Z,11Z,14Z,17Z)-pentaenoyl-CoA ⇌ (8Z,11Z,14Z,17Z)-eicosatetraenoyl-CoA + NADP+  (endoplasmic reticulum)
   Genes: Elovl1
   Evidence: PMID 10970790

362. RE3170R
   (8Z,11Z,14Z,17Z)-eicosatetraenoyl-CoA + H+ + malonyl-CoA → CO2 + CoA + 3-oxo-docosa-10,13,16,19-all-cis-tetraenoyl-CoA  (endoplasmic reticulum)
   Genes: Elovl1 or Elovl2 or Elovl5 or Elovl6
   Evidence: PMID 10970790

363. RE3171R, EC 6.2.1.3
   H+ + NADPH + 3-oxo-docosa-10,13,16,19-all-cis-tetraenoyl-CoA ⇌ NADP+ + 3(S)-hydroxy-docosa-10,13,16,19-all-cis-tetraenoyl-CoA  (endoplasmic reticulum)
   Genes: Elovl1
   Evidence: PMID 10970790

364. RE3172R
   3(S)-hydroxy-docosa-10,13,16,19-all-cis-tetraenoyl-CoA ⇌ H2O + trans,cis,cis,cis,cis-2,10,13,16,19-docosapentaenoyl-CoA  (endoplasmic reticulum)
   Genes: Elovl1
   Evidence: PMID 10970790

365. RE3169R, EC 1.1.1.35
   H+ + NADPH + trans,cis,cis,cis,cis-2,10,13,16,19-docosapentaenoyl-CoA ⇌ 10,13,16,19-docosatetraenoyl-CoA + NADP+  (endoplasmic reticulum)
   Genes: Elovl1
   Evidence: PMID 10970790

366. RE3174R
   10,13,16,19-docosatetraenoyl-CoA + H+ + malonyl-CoA → CO2 + CoA + 3-oxo-tetracosa-12,15,18,21-all-cis-tetraenoyl-CoA  (endoplasmic reticulum)
   Genes: Elovl1 or Elovl2 or Elovl5 or Elovl6
   Evidence: PMID 10970790

367. RE3175R
   H+ + NADPH + 3-oxo-tetracosa-12,15,18,21-all-cis-tetraenoyl-CoA ⇌ NADP+ + 3(S)-hydroxy-tetracosa-12,15,18,21-all-cis-tetraenoyl-CoA  (endoplasmic reticulum)
   Genes: Elovl1
   Evidence: PMID 10970790

368. RE3154, EC 6.2.1.3
   H+ + NADPH + 3-oxo-tetracosa-9,12,15,18-all-cis-tetraenoyl-CoA ⇌ NADP+ + 3(S)-hydroxy-tetracosa-12,15,18,21-all-cis-tetraenoyl-CoA  (endoplasmic reticulum)
   Genes: Elovl1
   Evidence: PMID 10970790

369. RE3155
   3(S)-hydroxy-tetracosa-12,15,18,21-all-cis-tetraenoyl-CoA ⇌ H2O + 2-trans-9,12,15,18-all-cis-tetracosapentaenoyl-CoA  (endoplasmic reticulum)
   Genes: Elovl1
   Evidence: PMID 10970790

370. RE3150
   H+ + NADPH + 2-trans-9,12,15,18-all-cis-tetracosapentaenoyl-CoA ⇌ NADP+ + Tetracosa-9,12,15,18-All-Cis-Tetraenoyl Coenzyme A  (endoplasmic reticulum)
   Genes: Elovl1
   Evidence: PMID 10970790

371. RE3176
   3(S)-hydroxy-tetracosa-12,15,18,21-all-cis-tetraenoyl-CoA ⇌ H2O + trans,cis,cis,cis,cis-2,12,15,18,21-tetracosapentaenoyl-CoA  (endoplasmic reticulum)
   Genes: Elovl1
   Evidence: PMID 10970790

372. RE3173
   H+ + NADPH + trans,cis,cis,cis,cis-2,12,15,18,21-tetracosapentaenoyl-CoA ⇌ 12,15,18,21-tetracosatetraenoyl-CoA + NADP+  (endoplasmic reticulum)
   Genes: Elovl1
   Evidence: PMID 10970790

373. RE3120R, EC 1.2.1.48
   (5Z,8Z,11Z,14Z,17Z)-eicosapentaenoyl-CoA + H+ + malonyl-CoA → CO2 + CoA + 3-oxo-docosa-7,10,13,16,19-all-cis-pentaenoyl-CoA  (endoplasmic reticulum)
   Genes: Elovl1 or Elovl2 or Elovl5 or Elovl6
   Evidence: PMID 10970790

374. RE3121R, EC 6.2.1.24
   H+ + NADPH + 3-oxo-docosa-7,10,13,16,19-all-cis-pentaenoyl-CoA ⇌ NADP+ + 3(S)-hydroxy-docosa-7,10,13,16,19-all-cis-pentaenoyl-CoA  (endoplasmic reticulum)
   Genes: Elovl1
   Evidence: PMID 10970790

375. RE3122R, EC 1.2.1.48
   3(S)-hydroxy-docosa-7,10,13,16,19-all-cis-pentaenoyl-CoA ⇌ H2O + 2-trans-7,10,13,16,19-all-cis-docosahexaenoyl-CoA  (endoplasmic reticulum)
   Genes: Elovl1
   Evidence: PMID 10970790

376. RE3119R, EC 1.14.11.18
   H+ + NADPH + 2-trans-7,10,13,16,19-all-cis-docosahexaenoyl-CoA ⇌ (7Z,10Z,13Z,16Z,19Z)-docosapentaenoyl-CoA + NADP+  (endoplasmic reticulum)
   Genes: Elovl1
   Evidence: PMID 10970790

377. RE3124R, EC 1.1.1.35
   (7Z,10Z,13Z,16Z,19Z)-docosapentaenoyl-CoA + H+ + malonyl-CoA → CO2 + CoA + 3-oxo-all-cis-6,9,12,15,18-tetracosapentaenoyl-CoA  (endoplasmic reticulum)
   Genes: Elovl1 or Elovl2 or Elovl5 or Elovl6
   Evidence: PMID 10970790

378. RE3125R, EC 1.3.3.6
   H+ + NADPH + 3-oxo-all-cis-6,9,12,15,18-tetracosapentaenoyl-CoA ⇌ NADP+ + 3(S)-hydroxy-tetracosa-9,12,15,18,21-all-cis-pentaenoyl-CoA  (endoplasmic reticulum)
   Genes: Elovl1
   Evidence: PMID 10970790

379. RE3126R, EC 4.2.1.17
   3(S)-hydroxy-tetracosa-9,12,15,18,21-all-cis-pentaenoyl-CoA ⇌ H2O + 2-trans-9,12,15,18,21-all-cis-tetracosahexaenoyl-CoA  (endoplasmic reticulum)
   Genes: Elovl1
   Evidence: PMID 10970790

380. RE3123R
   H+ + NADPH + 2-trans-9,12,15,18,21-all-cis-tetracosahexaenoyl-CoA ⇌ NADP+ + Tetracosa-9,12,15,18,21-All-Cis-Pentaenoyl Coenzyme A  (endoplasmic reticulum)
   Genes: Elovl1
   Evidence: PMID 10970790

381. RE3147C
   (4Z,7Z,10Z,13Z,16Z,19Z)-docosahexaenoyl-CoA + 3 H+ + NADPH ⇌ (7Z,10Z,13Z,16Z)-docosatetraenoyl-CoA + NADP+  (cytosol)
   Evidence: PMID 10970790

382. RE3148C
   (7Z,10Z,13Z,16Z)-docosatetraenoyl-CoA + malonyl-CoA → 3-oxo-tetracosa-9,12,15,18,21-all-cis-pentaenoyl-CoA + CO2 + CoA + H+  (cytosol)
   Genes: Elovl2 or Elovl4 or Elovl5 or Elovl6
   Evidence: PMID 10970790

383. RE3147R
   (4Z,7Z,10Z,13Z,16Z,19Z)-docosahexaenoyl-CoA + 3 H+ + NADPH ⇌ (7Z,10Z,13Z,16Z)-docosatetraenoyl-CoA + NADP+  (endoplasmic reticulum)
   Genes: Elovl1
   Evidence: PMID 10970790

384. RE3148R, EC 1.1.1.50
   (7Z,10Z,13Z,16Z)-docosatetraenoyl-CoA + malonyl-CoA → CO2 + CoA + H+ + 3-oxo-all-cis-6,9,12,15,18-tetracosapentaenoyl-CoA  (endoplasmic reticulum)
   Genes: Elovl1 or Elovl2 or Elovl5 or Elovl6
   Evidence: PMID 10970790

385. RE3150
   2-trans-9,12,15,18-all-cis-tetracosapentaenoyl-CoA + H+ + NADPH ⇌ NADP+ + Tetracosa-9,12,15,18-All-Cis-Tetraenoyl Coenzyme A  (cytosol)
   Evidence: PMID 10970790

386. RE3151R, EC 1.1.1.145
   arachidonyl-CoA + H+ + malonyl-CoA → CO2 + CoA + 3-oxo-docosa-7,10,13,16-all-cis-tetraenoyl-CoA  (endoplasmic reticulum)
   Genes: Elovl1 or Elovl2 or Elovl5 or Elovl6
   Evidence: PMID 10970790

387. RE3152R
   H+ + NADPH + 3-oxo-docosa-7,10,13,16-all-cis-tetraenoyl-CoA ⇌ NADP+ + 3(S)-hydroxy-docosa-7,10,13,16-all-cis-tetraenoyl-CoA  (endoplasmic reticulum)
   Genes: Elovl1
   Evidence: PMID 10970790

388. RE3153R
   3(S)-hydroxy-docosa-7,10,13,16-all-cis-tetraenoyl-CoA ⇌ H2O + (2E,7Z,10Z,13Z,16Z)-docosapentaenoyl-CoA  (endoplasmic reticulum)
   Genes: Elovl1
   Evidence: PMID 10970790

389. RE3161R
   H+ + linoleoyl-CoA + malonyl-CoA → CO2 + CoA + 3-oxoeicosa-cis,cis-11,14-dienoyl-CoA  (endoplasmic reticulum)
   Genes: Elovl1 or Elovl2 or Elovl5 or Elovl6
   Evidence: PMID 10970790

390. RE3162R
   H+ + NADPH + 3-oxoeicosa-cis,cis-11,14-dienoyl-CoA ⇌ NADP+ + (3S)-hydroxy-eicosa-cis,cis-11,14-dienoyl-CoA  (endoplasmic reticulum)
   Genes: Elovl1
   Evidence: PMID 10970790

391. RE3163R
   (3S)-hydroxy-eicosa-cis,cis-11,14-dienoyl-CoA ⇌ H2O + trans,cis,cis-2,11,14-eicosatrienoyl-CoA  (endoplasmic reticulum)
   Genes: Elovl1
   Evidence: PMID 10970790

392. RE3164R
   H+ + NADPH + trans,cis,cis-2,11,14-eicosatrienoyl-CoA ⇌ (11Z,14Z)-eicosadienoyl-CoA + NADP+  (endoplasmic reticulum)
   Genes: Elovl1
   Evidence: PMID 10970790

393. Enoyl Coenzyme A Hydratase, EC 4.2.1.17
   3alpha,7alpha,12alpha-trihydroxy-5beta-cholest-24-enoyl-CoA + H2O ⇌ 24(R),25(R)-Varanoyl Coenzyme A  (mitochondria)
   Genes: Ehhadh or Echs1 or Hadha or Hadhb
   Evidence: PMID 10709654

394. 3-Hydroxyacyl Coenzyme A Dehydrogenase, EC 1.1.1.35
   NAD+ + 24(R),25(R)-Varanoyl Coenzyme A ⇌ H+ + NADH + 24-Oxo-25(R)-Trihydroxycoprostanoyl Coenzyme A  (mitochondria)
   Genes: Ehhadh or Hsd17b4 or Hsd17b10 or Hadh
   Evidence: PMID 10709654

395. Enoyl Coenzyme A Hydratase, EC 4.2.1.17
   3alpha,7alpha,12alpha-trihydroxy-5beta-cholest-24-enoyl-CoA + H2O ⇌ 24(R),25(R)-Varanoyl Coenzyme A  (peroxisome)
   Genes: Ehhadh
   Evidence: PMID 10709654

396. 3-Hydroxyacyl Coenzyme A Dehydrogenase, EC 1.1.1.35
   NAD+ + 24(R),25(R)-Varanoyl Coenzyme A ⇌ H+ + NADH + 24-Oxo-25(R)-Trihydroxycoprostanoyl Coenzyme A  (peroxisome)
   Genes: Ehhadh or Hsd17b4
   Evidence: PMID 10709654

397. 3-Hydroxyacyl Coenzyme A Dehydrogenase, EC 1.1.1.35
   NAD+ + 24(R),25(R)-Varanoyl Coenzyme A ⇌ H+ + NADH + 24-Oxo-25(R)-Trihydroxycoprostanoyl Coenzyme A  (cytosol)
   Evidence: PMID 10709654

398. Acyl Coenzyme A Oxidase, EC 1.3.3.6
   O2 + Cis-6-Dodecenoyl Coenzyme A → H2O2 + trans,cis-lauro-2,6-dienoyl-CoA  (peroxisome)
   Genes: Acox1 or Acox2 or Acox3
   Evidence: PMID 11356164, 7775433

399. 3-Hydroxyacyl Coenzyme A Dehydrogenase, EC 1.1.1.35
   H+ + NADPH + 2-trans-4-cis-decadienoyl-CoA ⇌ NADP+ + trans-3-decenoyl-CoA  (cytosol)
   Genes: Hsd17b10
   Evidence: PMID 11356164, 7775433

400. Transport of 2-Methylcrotonoyl Coenzyme A into Cytosol
   tiglyl-CoA [mitochondria] ⇌ tiglyl-CoA [cytosol]
   Genes: Dbi
   Evidence: PMID 20511713, 11859412, 16908521, 8001684

401. Transport of (R)-3-Hydroxybutanoyl Coenzyme A into Cytosol
   (R)-3-hydroxybutanoyl-CoA [mitochondria] ⇌ (R)-3-hydroxybutanoyl-CoA [cytosol]
   Genes: Dbi
   Evidence: PMID 20511713, 11859412, 16908521, 8001684

402. Transport of Butyryl Carnitine into the Extra Cellular Space, EC 1.1.1.62
   O-butanoylcarnitine [cytosol] → O-butanoylcarnitine [extracellular]

403. Transport of Octanoyl Carnitine into the Extra Cellular Space
   L-octanoylcarnitine [cytosol] → L-octanoylcarnitine [extracellular]

404. Transport of Decanoate (N-C10:0) into the E.R. by Diffusion
   decanoic acid [cytosol] ⇌ decanoic acid [endoplasmic reticulum]

405. Fatty Acid Omega Oxidation (Mc10->W-Ohmc10), Endoplasmatic Reticulum
   H+ + NADPH + O2 + decanoic acid → H2O + NADP+ + W-Hydroxydecanoicacid  (endoplasmic reticulum)
   Genes: (Cyp4f14 or Cyp4f15 or Cyp4f40) and Cyp4f18

406. Transport of W-Hydroxydecanoic Acid by Diffusion
   W-Hydroxydecanoicacid [endoplasmic reticulum] ⇌ W-Hydroxydecanoicacid [cytosol]
   Evidence: PMID 10331655, 11478366

407. Fatty Acid Omega Oxidation (W-Ohmc10->Dc10)
   H2O + 2 NAD+ + W-Hydroxydecanoicacid → 3 H+ + 2 NADH + Sebacicacid  (cytosol)
   Genes: Aldh3a2 and Adh5

408. Activation of Sebacic Acidd
   ATP + CoA + Sebacicacid → AMP + PPi + Sebacoyl Coenzyme A  (cytosol)

409. Transport of Sebacic Acid into Cytosol (Diffusion)
   Sebacicacid [peroxisome] ⇌ Sebacicacid [cytosol]

410. Absorption Or Uptake of 13-Docosenoic Acid into Cells
   ATP [cytosol] + cis-erucic acid [extracellular] + CoA [cytosol] → AMP [cytosol] + PPi [cytosol] + 13-Docosenoyl Coenzyme A [cytosol]
   Genes: Slc27a6 or Slc27a2 or Slc27a3 or Slc27a5 or Slc27a1 or Slc27a4
   Evidence: PMID 16868315, 17901542, 17495600

411. Transport of Docosanoic Acid by Diffusion
   behenic acid [cytosol] ⇌ behenic acid [endoplasmic reticulum]
   Evidence: PMID 10331655, 11478365

412. Fatty Acid Omega Oxidation by Hydroxylases (C22->C22Dc), Endoplasmatic Reticulum
   behenic acid + 2 H+ + 3 NADPH + 3 O2 → 4 H2O + 3 NADP+ + Docosanedioicacid  (endoplasmic reticulum)
   Genes: (Cyp4f14 or Cyp4f15 or Cyp4f40) and Cyp4f18
   Evidence: PMID 15716582, 19783438

413. Transport of Docosanedioic Acid by Diffusion
   Docosanedioicacid [endoplasmic reticulum] ⇌ Docosanedioicacid [cytosol]
   Evidence: PMID 10331655, 11478366

414. Excretion of Docosanedioic Acid
   Docosanedioicacid [cytosol] ⇌ Docosanedioicacid [extracellular]
   Evidence: PMID 15716582

415. Fatty Acid Omega Oxidation (C22->W-Ohc22), Endoplasmatic Reticulum
   behenic acid + NADPH + O2 → H2O + NADP+ + W-Hydroxydocosanoicacid  (endoplasmic reticulum)
   Genes: (Cyp4f14 or Cyp4f15 or Cyp4f40) and Cyp4f18
   Evidence: PMID 15716582, 19783438

416. Transport of W-Hydroxydocosanoic Acid by Diffusion
   W-Hydroxydocosanoicacid [endoplasmic reticulum] ⇌ W-Hydroxydocosanoicacid [cytosol]
   Evidence: PMID 10331655, 11478366

417. Fatty Acid Omega Oxidation (W-Ohc22->C22Dc)
   H2O + 2 NAD+ + W-Hydroxydocosanoicacid → 2 H+ + 2 NADH + Docosanedioicacid  (cytosol)
   Genes: Aldh3a2 and Adh5
   Evidence: PMID 15716582

418. Fatty Acid Beta Oxidation (C10:1->C8:0), Peroxisomal
   (2E)-decenoyl-CoA + CoA + H2O + NAD+ → acetyl-CoA + H+ + NADH + octanoyl-CoA  (peroxisome)
   Genes: (Acaa1b or Acaa1a) and Ehhadh and Hsd17b4
   Evidence: PMID 20558530

419. Fatty Acid Beta Xoidation (C12:1->C10), Peroxisomal
   (2E)-dodecenoyl-CoA + CoA + H2O + NAD+ → acetyl-CoA + decanoyl-CoA + H+ + NADH  (peroxisome)
   Genes: (Acaa1b or Acaa1a) and Ehhadh and Hsd17b4
   Evidence: PMID 10709653, 11296696, 11330072, 16766224

420. Fatty Acid Alpha Oxidation (2-Hydroxyphytanoyl Coenzyme A) (NADP), Peroxisomal
   2-hydroxyphytanoyl-CoA + H2O + NADP+ → formyl-CoA + 2 H+ + NADPH + pristanic acid  (peroxisome)
   Genes: (Hacl1 or ENSMUSG00000115022) and Aldh3a2
   Evidence: PMID 11356164, 8144536

421. Fatty Acid Alpha Oxidation (2-Hydroxyphytanoyl Coenzyme A) (NAD), Peroxisomal
   2-hydroxyphytanoyl-CoA + H2O + NAD+ → formyl-CoA + 2 H+ + NADH + pristanic acid  (peroxisome)
   Genes: (Hacl1 or ENSMUSG00000115022) and Aldh3a2
   Evidence: PMID 11591435

422. Fatty Acid Omega Oxidation (C16->W-Ohc16), Endoplasmatic Reticulum
   H+ + NADPH + O2 + palmitate → H2O + NADP+ + 16-hydroxyhexadecanoic acid  (endoplasmic reticulum)
   Genes: (Cyp4f14 or Cyp4f15 or Cyp4f40) and Cyp4f18
   Evidence: PMID 4703570, 9827430, 15060085

423. Transport of W-Hydroxypalmitic Acid by Diffusion
   16-hydroxyhexadecanoic acid [endoplasmic reticulum] ⇌ 16-hydroxyhexadecanoic acid [cytosol]
   Evidence: PMID 10331655, 11478366

424. Fatty Acid Omega Oxidation (W-Ohc16->C16Dc)
   16-hydroxyhexadecanoic acid + H2O + 2 NAD+ → 3 H+ + 2 NADH + Hexadecanediocacid  (cytosol)
   Genes: Aldh3a2 and Adh5
   Evidence: PMID 15060085

425. Transport of Hexadecanedioc Acid by Diffusion
   Hexadecanediocacid [cytosol] ⇌ Hexadecanediocacid [endoplasmic reticulum]
   Evidence: PMID 10331655, 11478366

426. Fatty Acid Activation (C16Dc), Endoplasmatic Reticulum
   ATP + CoA + Hexadecanediocacid → AMP + PPi + Hexadecanedioyl Coenzyme A  (endoplasmic reticulum)
   Genes: Acsl5
   Evidence: PMID 15060085

427. Transport of Hexadecanedioyl Coa
   Hexadecanedioyl Coenzyme A [endoplasmic reticulum] ⇌ Hexadecanedioyl Coenzyme A [cytosol]
   Genes: Dbi
   Evidence: PMID 20511713, 11859412, 16908521, 8001684

428. Transport of Hexadecanedioyl Coa
   Hexadecanedioyl Coenzyme A [endoplasmic reticulum] → Hexadecanedioyl Coenzyme A [peroxisome]
   Genes: Dbi
   Evidence: PMID 20511713, 11859412, 16908521, 8001684

429. Fatty Acid Beta Oxidation (C16Dc->C14Dc), Peroxisomal
   CoA + H2O + NAD+ + O2 + Hexadecanedioyl Coenzyme A → acetyl-CoA + H+ + H2O2 + NADH + Tetradecanedioyl Coenzyme A  (peroxisome)
   Genes: (Acaa1b or Acaa1a) and Acox1 and Ehhadh and Hsd17b4
   Evidence: PMID 15060085, 9827430

430. Fatty Acid Beta Oxidation (C14Dc->C12Dc), Peroxisomal
   CoA + H2O + NAD+ + O2 + Tetradecanedioyl Coenzyme A → acetyl-CoA + H+ + H2O2 + NADH + Dodecanedioyl Coenzyme A  (peroxisome)
   Genes: (Acaa1b or Acaa1a) and Acox1 and Ehhadh and Hsd17b4
   Evidence: PMID 15060085, 9827430, 12651823

431. Thioesterification of Dodecanedioyl Coenzyme A for Release into Cytosol
   H2O + Dodecanedioyl Coenzyme A → CoA + H+ + Dodecanedioic Acid  (peroxisome)
   Genes: Acot8
   Evidence: PMID 15007068, 18538142

432. Transport of Dodecanedioic Acid by Diffusion
   Dodecanedioic Acid [peroxisome] ⇌ Dodecanedioic Acid [cytosol]

433. Activation of Dodecanedioic Acid
   ATP + CoA + Dodecanedioic Acid → AMP + PPi + Dodecanedioyl Coenzyme A  (cytosol)

434. Fatty Acid Beta Oxidation (C12Dc->C10Dc), Peroxisomal
   CoA + H2O + NAD+ + O2 + Dodecanedioyl Coenzyme A → acetyl-CoA + H+ + H2O2 + NADH + Sebacoyl Coenzyme A  (peroxisome)
   Genes: (Acaa1b or Acaa1a) and Acox1 and Ehhadh and Hsd17b4
   Evidence: PMID 15060085, 9827430

435. Fatty Acid Beta Oxidation (C10Dc->C8Dc)
   CoA + H2O + NAD+ + O2 + Sebacoyl Coenzyme A → acetyl-CoA + H+ + H2O2 + NADH + Suberyl Coenzyme A  (peroxisome)
   Genes: (Acaa1b or Acaa1a) and Acox1 and Ehhadh and Hsd17b4
   Evidence: PMID 15060085, 9827430

436. Fatty Acid Beta Oxidation (C8Dc->C6Dc), Peroxisomal
   CoA + H2O + NAD+ + O2 + Suberyl Coenzyme A → acetyl-CoA + H+ + H2O2 + NADH + Adipoyl Coenzyme A  (peroxisome)
   Genes: (Acaa1b or Acaa1a) and Acox1 and Ehhadh and Hsd17b4
   Evidence: PMID 15060085, 9827430

437. Production of Adipoyl Carnitine
   L-carnitine + Adipoyl Coenzyme A ⇌ CoA + Adipoyl Carnitine  (peroxisome)
   Genes: Crot
   Evidence: PMID 15060085, 20560540

438. Thioesterification of Adipoyl Coenzyme A for Release into Cytosol
   H2O + Adipoyl Coenzyme A → CoA + H+ + Adipic Acid  (peroxisome)
   Genes: Acot8
   Evidence: PMID 15007068, 18538142

439. Transport into Cytosol (Diffusion)
   Adipic Acid [peroxisome] ⇌ Adipic Acid [cytosol]

440. Activation of Adipic Acid for Formation of Adipoyl Carnitine
   ATP + CoA + Adipic Acid → AMP + PPi + Adipoyl Coenzyme A  (cytosol)

441. Fatty Acid Beta Oxidation (C6Dc->C4Dc), Peroxisomal
   CoA + H2O + NAD+ + O2 + Adipoyl Coenzyme A → acetyl-CoA + H+ + H2O2 + NADH + succinyl-CoA  (peroxisome)
   Genes: (Acaa1b or Acaa1a) and Acox1 and Ehhadh and Hsd17b4
   Evidence: PMID 15060085, 9827430

442. Production of Succinyl Carnitine
   L-carnitine + succinyl-CoA ⇌ CoA + Succinyl Carnitine  (peroxisome)
   Genes: Crot
   Evidence: PMID 15060085, 20560540

443. Thioesterification of Succinyl Coenzyme A for Release into Cytosol, EC 3.1.2.3
   H2O + succinyl-CoA → CoA + H+ + succinate  (peroxisome)
   Genes: Acot8 or Acot4
   Evidence: PMID 15007068, 18538142

444. Formation of 3-Hydroxy-Adipoyl Coa, EC 1.3.3.6, 4.2.1.17
   H2O + O2 + Adipoyl Coenzyme A → H2O2 + 3-Hydroxy-Adipoyl Coenzyme A  (peroxisome)
   Genes: (Acox1 and Ehhadh) or (Acox1 and Ech1)
   Evidence: PMID 2739576

445. Formation of 3-Hydroxy-Adipate
   H2O + 3-Hydroxy-Adipoyl Coenzyme A → CoA + H+ + 3-Hydroxy-Adipate  (peroxisome)
   Evidence: PMID 2739576

446. Thioesterification of Suberyl Coenzyme A for Release into Cytosol
   H2O + Suberyl Coenzyme A → CoA + H+ + Suberic Acid  (peroxisome)
   Genes: Acot8
   Evidence: PMID 15007068, 18538142

447. Transport of Suberic Acid into Cytosol (Diffusion)
   Suberic Acid [peroxisome] ⇌ Suberic Acid [cytosol]

448. Activation of Suberic Acid for Formation of Suberyl Carnitine
   ATP + CoA + Suberic Acid → AMP + PPi + Suberyl Coenzyme A  (cytosol)

449. Production of Suberyl Carnitine
   L-carnitine + Suberyl Coenzyme A ⇌ CoA + Suberyl Carnitine  (peroxisome)
   Genes: Crot
   Evidence: PMID 15060085, 20560540

450. Formation of 3-Hydoxy-Suberyl Coa, EC 1.3.3.6, 4.2.1.17
   H2O + O2 + Suberyl Coenzyme A → H2O2 + 3-Hydoxy-Suberyl Coenzyme A  (peroxisome)
   Genes: (Acox1 and Ehhadh) or (Acox1 and Ech1)

451. Formation of 3-Hydoxy-Suberic Acid
   H2O + 3-Hydoxy-Suberyl Coenzyme A → CoA + H+ + 3-Hydoxy-Suberic Acid  (peroxisome)

452. Production of Sebacoyl Carnitine
   L-carnitine + Sebacoyl Coenzyme A ⇌ CoA + Sebacoyl Carnitine  (peroxisome)
   Genes: Crot
   Evidence: PMID 15060085, 20560540

453. Thioesterification of Sebacoylcoa for Release into Cytosol
   H2O + Sebacoyl Coenzyme A → CoA + H+ + Sebacicacid  (peroxisome)
   Genes: Acot8
   Evidence: PMID 15007068, 18538142

454. Formation of 3-Hydroxy-Sebacoyl Coa, EC 1.3.3.6, 4.2.1.17
   H2O + O2 + Sebacoyl Coenzyme A → H2O2 + 3-Hydroxy-Sebacoyl Coenzyme A  (peroxisome)
   Genes: (Acox1 and Ehhadh) or (Acox1 and Ech1)
   Evidence: PMID 8295400, 14708889, 1444166

455. Formation of 3-Hydroxy-Sebacic Acid
   H2O + 3-Hydroxy-Sebacoyl Coenzyme A → CoA + H+ + 3-Hydroxy-Sebacic Acid  (peroxisome)
   Evidence: PMID 8295400, 14708889, 1444166

456. Production of Dodecanedioyl Carnitine
   L-carnitine + Dodecanedioyl Coenzyme A ⇌ CoA + Dodecanedioyl Carnitine  (peroxisome)
   Genes: Crot
   Evidence: PMID 15060085, 20560540

457. Fatty Acid Beta Oxidation (C17->C15), Mitochondrial
   CoA + FAD + H2O + heptadecanoyl-CoA + NAD+ → acetyl-CoA + FADH2 + H+ + NADH + pentadecanoyl-CoA  (mitochondria)
   Genes: Acadvl and Hadha and Hadhb

458. Beta Oxidation of Long Chain Fatty Acid (Odd Chain), EC 1.3.99.3
   6 CoA + 6 FAD + 6 H2O + 6 NAD+ + pentadecanoyl-CoA → 6 acetyl-CoA + 6 FADH2 + 6 H+ + 6 NADH + propanoyl-CoA  (mitochondria)
   Genes: Acads or Acadm
   Evidence: PMID 2565344

459. Fatty Acid Beta Oxidation (C15->C13), Mitochondrial
   CoA + FAD + H2O + NAD+ + pentadecanoyl-CoA → acetyl-CoA + FADH2 + H+ + NADH + Tridecanoyl Coenzyme A  (mitochondria)
   Genes: Acadvl and Hadha and Hadhb

460. Fatty Acid Beta Oxidation (C13->C11), Mitochondrial
   CoA + FAD + H2O + NAD+ + Tridecanoyl Coenzyme A → acetyl-CoA + FADH2 + H+ + NADH + Undecanoyl Coenzyme A  (mitochondria)
   Genes: Acadvl and Hadha and Hadhb

461. Fatty Acid Beta Oxidation (C11->C9), Mitochondrial
   CoA + FAD + H2O + NAD+ + Undecanoyl Coenzyme A → acetyl-CoA + FADH2 + H+ + NADH + Nonanoyl Coenzyme A  (mitochondria)
   Genes: Echs1 and Hadh and Acaa2 and Acadm

462. Fatty Acid Beta Oxidation (C9->C7), Mitochondrial
   CoA + FAD + H2O + NAD+ + Nonanoyl Coenzyme A → acetyl-CoA + FADH2 + H+ + NADH + Heptanoyl Coenzyme A  (mitochondria)
   Genes: Echs1 and Hadh and Acaa2 and Acadm

463. Fatty Acid Beta Oxidation (C7->C5), Mitochondrial
   CoA + FAD + H2O + NAD+ + Heptanoyl Coenzyme A → acetyl-CoA + FADH2 + H+ + NADH + Pentanoyl Coenzyme A  (mitochondria)
   Genes: Echs1 and Hadh and Acaa2 and Acadm

464. Fatty Acid Beta Oxidation (C5->C3), Mitochondrial
   CoA + FAD + H2O + NAD+ + Pentanoyl Coenzyme A → acetyl-CoA + FADH2 + H+ + NADH + propanoyl-CoA  (mitochondria)
   Genes: Echs1 and Hadh and Acads and Acaa2

465. Fatty Acid Beta Oxidation (C22:5->C22:6), Mitochondrial
   (4Z,7Z,10Z,13Z,16Z)-docosapentaenoyl-CoA + FAD → FADH2 + 2,4,7,10,13,16-Docosahexenoyl Coenzyme A  (mitochondria)
   Genes: Acadvl

466. Fatty Acid Beta Oxidation (C22:6->C22:5), Mitochondrial
   H+ + NADPH + 2,4,7,10,13,16-Docosahexenoyl Coenzyme A → NADP+ + 3,7,10,13,16-Docosapentenoyl Coenzyme A  (mitochondria)
   Genes: Decr1
   Evidence: PMID 7818482

467. Isomerization (C22:5), Mitochondrial
   3,7,10,13,16-Docosapentenoyl Coenzyme A → 2,7,10,13,16-Docosapentenoyl Coenzyme A  (mitochondria)
   Genes: Eci1

468. Fatty Acid Beta Oxidation (C22:5->C20:4), Mitochondrial
   CoA + H2O + NAD+ + 2,7,10,13,16-Docosapentenoyl Coenzyme A → acetyl-CoA + H+ + NADH + 5,8,11,14-Eicosatetraenoyl Coenzyme A  (mitochondria)
   Genes: Hadha and Hadhb
   Evidence: PMID 20195903, 20490924

469. Fatty Acid Beta Oxidation (C20:4->C18:4), Mitochondrial
   CoA + FAD + H2O + NAD+ + 5,8,11,14-Eicosatetraenoyl Coenzyme A → acetyl-CoA + FADH2 + H+ + NADH + 3,6,9,12-Octadecatetraenoyl Coenzyme A  (mitochondria)
   Genes: Acadvl and Hadha and Hadhb
   Evidence: PMID 20195903, 20490924

470. Isomerization of (C18:4), Mitochondrial
   3,6,9,12-Octadecatetraenoyl Coenzyme A → 2,6,9,12-Octadecatetraenoyl Coenzyme A  (mitochondria)
   Genes: Eci1

471. Fatty Acid Beta Oxidation (C18:4->C16:3), Mitochondrial
   CoA + H2O + NAD+ + 2,6,9,12-Octadecatetraenoyl Coenzyme A → acetyl-CoA + H+ + NADH + 4,7,10-Hexadecatrienoyl Coenzyme A  (mitochondria)
   Genes: Hadha and Hadhb
   Evidence: PMID 20195903, 20490924

472. Fatty Acid Beta Oxidation (C22:6->C22:7), Mitochondrial
   (4Z,7Z,10Z,13Z,16Z,19Z)-docosahexaenoyl-CoA + FAD → FADH2 + 2,4,7,10,13,16,19-Docosaheptenoyl Coenzyme A  (mitochondria)
   Genes: Acadvl

473. Fatty Acid Beta Oxidation (C22:7->C22:6), Mitochondrial
   H+ + NADPH + 2,4,7,10,13,16,19-Docosaheptenoyl Coenzyme A → NADP+ + 3,7,10,13,16,19-Docosahexenoyl Coenzyme A  (mitochondria)
   Genes: Decr1
   Evidence: PMID 7818482

474. Isomerization (C22:6), Mitochondrial
   3,7,10,13,16,19-Docosahexenoyl Coenzyme A → 2,7,10,13,16,19-Docosahexenoyl Coenzyme A  (mitochondria)
   Genes: Eci1

475. Fatty Acid Beta Oxidation (C22:6->C20:5), Mitochondrial
   CoA + H2O + NAD+ + 2,7,10,13,16,19-Docosahexenoyl Coenzyme A → acetyl-CoA + H+ + NADH + 5,8,11,14,17-Eicosapentenoyl Coenzyme A  (mitochondria)
   Genes: Acadvl and Hadha and Hadhb
   Evidence: PMID 20195903, 20490924

476. Fatty Acid Beta Oxidation (C20:5->C18:5), Mitochondrial
   CoA + FAD + H2O + NAD+ + 5,8,11,14,17-Eicosapentenoyl Coenzyme A → acetyl-CoA + FADH2 + H+ + NADH + 3,6,9,12,15-Octadecapentenoyl Coenzyme A  (mitochondria)
   Genes: Acadvl and Hadha and Hadhb
   Evidence: PMID 20195903, 20490924

477. Isomerization (C18:5), Mitochondrial
   3,6,9,12,15-Octadecapentenoyl Coenzyme A → 2,6,9,12,15-Octadecapentenoyl Coenzyme A  (mitochondria)
   Genes: Eci1

478. Fatty Acid Beta Oxidation (C18:5->C16:4), Mitochondrial
   CoA + H2O + NAD+ + 2,6,9,12,15-Octadecapentenoyl Coenzyme A → acetyl-CoA + H+ + NADH + 4,7,10,13-Hexadecatetraenoyl Coenzyme A  (mitochondria)
   Genes: Acadvl and Hadha and Hadhb
   Evidence: PMID 20195903, 20490924

479. Hydrolysis of 5, 8, 11, 14, 17-Eicosapentenoylcoa to 5, 8, 11, 14, 17-Eicosapentenoic Acid, EC 3.1.2.2
   H2O + 5,8,11,14,17-Eicosapentenoyl Coenzyme A → CoA + H+ + 5,8,11,14,17-Eicosapentenoic Acid  (mitochondria)
   Genes: Acot13 or Acot8 or Acot2 or Acot3 or Acot7 or Acot5 or Acot1 or ENSMUSG00000113475
   Evidence: PMID 11755680

480. Fatty Acid Beta Oxidation (C24:1->C22:1), Peroxisomal
   (15Z)-tetracosenoyl-CoA + CoA + H2O + NAD+ + O2 → acetyl-CoA + H+ + H2O2 + NADH + 13-Docosenoyl Coenzyme A  (peroxisome)
   Genes: (Acaa1b or Acaa1a) and Acox1 and Ehhadh and Hsd17b4
   Evidence: PMID 20626744

481. Fatty Acid Beta Oxidation (C22:1->C20:1), Peroxisomal
   CoA + H2O + NAD+ + O2 + 13-Docosenoyl Coenzyme A → acetyl-CoA + H+ + H2O2 + NADH + 11-Eicosenoyl Coenzyme A  (peroxisome)
   Genes: (Acaa1b or Acaa1a) and Acox1 and Ehhadh and Hsd17b4
   Evidence: PMID 20626744

482. Fatty Acid Beta Xoidation (C20:1->C18:1), Peroxisomal
   CoA + H2O + NAD+ + O2 + 11-Eicosenoyl Coenzyme A → acetyl-CoA + H+ + H2O2 + NADH + 9-Octadecenoyl Coenzyme A  (peroxisome)
   Genes: (Acaa1b or Acaa1a) and Acox1 and Ehhadh and Hsd17b4
   Evidence: PMID 20626744, 3821403

483. Fatty Acid Beta Xoidation (C18:1->C16:1), Peroxisomal
   CoA + H2O + NAD+ + O2 + 9-Octadecenoyl Coenzyme A → acetyl-CoA + H+ + H2O2 + NADH + 7-Hexadecenoyl Coenzyme A  (peroxisome)
   Genes: (Acaa1b or Acaa1a) and Acox1 and Ehhadh and Hsd17b4
   Evidence: PMID 10709653, 11296696, 11330072, 16766224, 3821403

484. Fatty Acid Beta Xoidation (C16:1->C14:1), Peroxisomal
   CoA + H2O + NAD+ + O2 + 7-Hexadecenoyl Coenzyme A → acetyl-CoA + H+ + H2O2 + NADH + 5-Tetradecenoyl Coenzyme A  (peroxisome)
   Genes: (Acaa1b or Acaa1a) and Acox1 and Ehhadh and Hsd17b4
   Evidence: PMID 10709653, 11296696, 11330072, 16766224

485. Fatty Acid Beta Xoidation (C14:1->C12:1), Peroxisomal
   CoA + H2O + NAD+ + O2 + 5-Tetradecenoyl Coenzyme A → (3Z)-dodecenoyl-CoA + acetyl-CoA + H+ + H2O2 + NADH  (peroxisome)
   Genes: (Acaa1b or Acaa1a) and Acox1 and Ehhadh and Hsd17b4
   Evidence: PMID 10709653, 11296696, 11330072, 16766224

486. Fatty Acid Beta Oxidation (C5->C5Oh), Mitochondrial
   3-methylcrotonyl-CoA + H2O → 3-Hydroxyisovaleryl Coenzyme A  (mitochondria)

487. Transport of 3-Hydroxyisovalerylcoa from Mitochondria into the Cytosol
   3-Hydroxyisovaleryl Coenzyme A [mitochondria] ⇌ 3-Hydroxyisovaleryl Coenzyme A [cytosol]
   Genes: Dbi
   Evidence: PMID 20511713, 11859412, 16908521, 8001684

488. Fatty Acid Beta Oxidation (C9Br->C7Br), Mitochondrial
   CoA + FAD + H2O + NAD+ + 4,8-Dimethylnonanoyl Coenzyme A → acetyl-CoA + FADH2 + H+ + NADH + 2,6-Dimethyl Heptanoyl Coenzyme A  (mitochondria)
   Evidence: PMID 9469587, 9714723, 11591435

489. Fatty Acid Beta Oxidation Trans (C18:2->C16:2), Mitochondrial
   (6Z,9Z)-octadecadienoyl-CoA + CoA + FAD + H2O + NAD+ → acetyl-CoA + FADH2 + H+ + NADH + Trans7,10-Hexadecadienoyl Coenzyme A  (mitochondria)
   Genes: Acadvl and Hadha and Hadhb
   Evidence: PMID 20195903, 20490924

490. Fatty Acid Beta Oxidation (C16:2->C16:2Oh), Mitochondrial
   FAD + H2O + Trans7,10-Hexadecadienoyl Coenzyme A → FADH2 + 3-Hydroxy Trans7,10-Hexadecadienoyl Coenzyme A  (mitochondria)
   Genes: Acadvl and Hadha
   Evidence: PMID 21281499

491. Transport of 3-Hydroxy Trans7, 10-Hexadecadienoylcoa from Mitochondria into Cytosol
   3-Hydroxy Trans7,10-Hexadecadienoyl Coenzyme A [mitochondria] ⇌ 3-Hydroxy Trans7,10-Hexadecadienoyl Coenzyme A [cytosol]
   Genes: Dbi
   Evidence: PMID 20511713, 11859412, 16908521, 8001684

492. Fatty Acid Beta Oxidation Trans (C16:2->C14:2), Mitochondrial
   CoA + FAD + H2O + NAD+ + Trans7,10-Hexadecadienoyl Coenzyme A → acetyl-CoA + FADH2 + H+ + NADH + Trans5,8Tetradecadienoyl Coenzyme A  (mitochondria)
   Genes: Acadvl and Hadha and Hadhb
   Evidence: PMID 20195903, 20490924

493. Fatty Acid Beta Oxidation (C14:2->C14:2Oh), Mitochondrial
   FAD + H2O + Trans5,8Tetradecadienoyl Coenzyme A → FADH2 + 3-Hydroxy Trans5,8Tetradecadienoyl Coenzyme A  (mitochondria)
   Genes: Acadvl and Hadha
   Evidence: PMID 21281499

494. Transport of 3-Hydroxytetradeca Dienoyl Coenzyme A from Mitochondria into Cytosol
   3-Hydroxy Trans5,8Tetradecadienoyl Coenzyme A [mitochondria] ⇌ 3-Hydroxy Trans5,8Tetradecadienoyl Coenzyme A [cytosol]
   Genes: Dbi
   Evidence: PMID 20511713, 11859412, 16908521, 8001684

495. Fatty Acid Beta Oxidation Trans (C14:2->C12:2), Mitochondrial
   CoA + FAD + H2O + NAD+ + Trans5,8Tetradecadienoyl Coenzyme A → acetyl-CoA + FADH2 + H+ + NADH + Trans3,6Dodecadienoyl Coenzyme A  (mitochondria)
   Genes: Acadvl and Hadha and Hadhb
   Evidence: PMID 20195903, 20490924

496. Isomerization Trans (C12:2), Mitochondrial
   Trans3,6Dodecadienoyl Coenzyme A → Trans2,6Dodecadienoyl Coenzyme A  (mitochondria)
   Genes: Eci1

497. Fatty Acid Beta Oxidation Trans (C12:2->C10:1), Mitochondrial
   CoA + H2O + NAD+ + Trans2,6Dodecadienoyl Coenzyme A → acetyl-CoA + H+ + NADH + Trans4Decenoyl Coenzyme A  (mitochondria)
   Genes: Echs1 and Hadh and Acaa2
   Evidence: PMID 20195903, 20490924

498. Fatty Acid Beta Oxidation Trans (C10:1->C10:2), Mitochondrial
   FAD + Trans4Decenoyl Coenzyme A → FADH2 + Cis2Trans4Decadienoyl Coenzyme A  (mitochondria)
   Genes: Acadm
   Evidence: PMID 15337167

499. Fatty Acid Beta Oxidation Trans (C10:2->C10:1), Mitochondrial
   H+ + NADPH + Cis2Trans4Decadienoyl Coenzyme A → NADP+ + trans-3-decenoyl-CoA  (mitochondria)
   Genes: Decr1
   Evidence: PMID 7818482

500. Hydrolysis of Trans7, 10-Hexadecadienoylcoa to 7Z, 10Z-Hexadecadienoic Acid, EC 3.1.2.2
   H2O + Trans7,10-Hexadecadienoyl Coenzyme A → CoA + H+ + 7Z,10Z-Hexadecadienoic Acid  (mitochondria)
   Genes: Acot13 or Acot8 or Acot2 or Acot3 or Acot7 or Acot5 or Acot1 or ENSMUSG00000113475
   Evidence: PMID 11755680

501. Transport of Glutaryl Coenzyme A from Mitochondria into Cytosol
   glutaryl-CoA [mitochondria] ⇌ glutaryl-CoA [cytosol]
   Genes: Dbi
   Evidence: PMID 20511713, 11859412, 16908521, 8001684

502. Transport of Isovaleryl Coenzyme A from Mitochondria into Cytosol
   isovaleryl-CoA [mitochondria] → isovaleryl-CoA [cytosol]
   Genes: Dbi
   Evidence: PMID 20511713, 11859412, 16908521, 8001684

503. Uptake of Vaccenic Acid
   ATP [cytosol] + cis-vaccenic acid [extracellular] + CoA [cytosol] → AMP [cytosol] + PPi [cytosol] + 11-Octadecenoyl Coenzyme A [cytosol]
   Genes: Slc27a6 or Slc27a2 or Slc27a3 or Slc27a5 or Slc27a1 or Slc27a4
   Evidence: PMID 16868315, 17901542, 17495600

504. Activation of Succinate
   ATP + CoA + succinate → AMP + PPi + succinyl-CoA  (cytosol)

505. Transport of Myristoyl Carnitine into Extra Cellular Space
   tetradecenoylcarnitine(5) [cytosol] → tetradecenoylcarnitine(5) [extracellular]

506. Acylcoa Hydrolase, Cis, Cis-11, 14-Eicosadienoyl Coenzyme A, EC 3.1.2.2
   (11Z,14Z)-eicosadienoyl-CoA + H2O → CoA + H+ + Cis,Cis-11,14-Eicosadienoic Acid  (cytosol)

507. Acylcoa Hydrolase, Cytosolic, EC 3.1.2.2
   H2O + hexanoyl-CoA ⇌ CoA + H+ + Hexanoate (N-C6:0)  (cytosol)

508. Hydrolysis of Tetradecadienoyl Coenzyme A to Cis-5, 8-Tetradecadienoic Acid, EC 3.1.2.2
   H2O + Tetradecadienoyl Coenzyme A → CoA + H+ + Cia-5,8, Tetradecadienoic Acid  (cytosol)

509. Hydrolysis of Fatty Acyl Coenzyme A (14:1)
   H2O + Tetradecenoyl Coenzyme A (N-C14:1) → (9E)-tetradecenoic acid + CoA + H+  (cytosol)
   Genes: Acot2 or Acot3 or Acot5 or Acot1 or ENSMUSG00000113475

510. Formation of Hexanoic Acid
   H2O + hexanoyl-CoA → CoA + H+ + hexanoic acid  (cytosol)
   Evidence: PMID 8371066

511. Formation of 5-Hydroxy-Hexanoate
   H+ + hexanoic acid + NADPH + O2 → H2O + NADP+ + 5-Hydroxyhexanoic Acid  (cytosol)
   Evidence: PMID 8371066

512. Formation of 7-Hydroxy-Octanoate
   H+ + NADPH + O2 + octanoic acid → H2O + NADP+ + 7-Hydroxy-Octanoate  (cytosol)
   Evidence: PMID 8799296, 2094705

513. Formation of Ethylmalonyl Coa
   butyryl-CoA + CO2 → H+ + Ethylmalonyl Coenzyme A  (cytosol)
   Evidence: PMID 500826, 8283379, 22133302, 8725270

514. Formation of Ethylmalonic Acid
   H2O + Ethylmalonyl Coenzyme A → CoA + H+ + Ethylmalonic Acid  (cytosol)
   Evidence: PMID 500826, 8283379, 22133302, 8725270

515. Formation of Methyl-Succinyl Coa, EC 1.1.1.27
   Ethylmalonyl Coenzyme A → Methyl-Succinyl Coenzyme A  (cytosol)
   Evidence: PMID 8799296, 2094705

516. Formation of Methyl-Succinate
   H2O + Methyl-Succinyl Coenzyme A → CoA + H+ + Methyl-Succinate  (cytosol)
   Evidence: PMID 8799296, 2094705

517. Dehydrogenation of Heptadecanoyl Coa, EC 1.3.8.8
   FAD + heptadecanoyl-CoA → FADH2 + Trans-Delta-2-Heptadecanoyl Coenzyme A  (mitochondria)
   Genes: Acadl

518. Hydrolysis of Heptadecenoyl Coa, EC 3.1.2.2
   H2O + Trans-Delta-2-Heptadecanoyl Coenzyme A → CoA + H+ + Trans-Delta-2-Heptadecanoic Acid  (mitochondria)
   Genes: Acot13 or Acot8 or Acot2 or Acot3 or Acot7 or Acot5 or Acot1 or ENSMUSG00000113475
   Evidence: PMID 11755680

519. Hydrolysis of Trans, Cis, Cis-2, 11, 14-Eicosatrienoyl Coenzyme A to Trans, Cis, Cis-2, 11, 14-Eicosatrienoic Acid, EC 3.1.2.2
   H2O + trans,cis,cis-2,11,14-eicosatrienoyl-CoA → CoA + H+ + Trans,Cis,Cis-2,11,14-Eicosatrienoic Acid  (cytosol)
   Genes: Acot13 or Acot2 or Acot3 or Acot7 or Acot11 or Acot5 or Acot1 or ENSMUSG00000113475
   Evidence: PMID 11755680

520. Electron Transfer Flavoprotein
   FADH2 + Electron Transfer Flavoprotein Oxidized → FAD + Electron Transfer Flavoprotein Reduced  (mitochondria)
   Genes: (Etfb or ENSMUSG00000107482) and Etfa
   Evidence: PMID 3170610, 7601336

521. Electron Transfer Flavoprotein-Ubiquinone Oxidoreductase, EC 1.5.5.1
   ubiquinone + Electron Transfer Flavoprotein Reduced → ubiquinol + Electron Transfer Flavoprotein Oxidized  (mitochondria)
   Genes: Etfdh
   Evidence: PMID 10444348, 12049629

522. Peroxisomal Acyl Coenzyme A Thioesterase
   H2O + phytanoyl-CoA → CoA + H+ + Phytanate  (peroxisome)
   Genes: Acot2 or Acot3 or Acot5 or Acot1 or ENSMUSG00000113475
   Evidence: PMID 10944470

523. Fatty Acid Activation (C16Br), Peroxisomal
   ATP + CoA + Phytanate → AMP + phytanoyl-CoA + PPi  (peroxisome)
   Genes: Slc27a2
   Evidence: PMID 11591435

Boundary reactions, extracellular, both ways: Cis,Cis-11,14-Eicosadienoic Acid.

Subsystem: Fatty acid oxidation